Carnitine biosynthesis in Amphibalanus amphitrite

Class: Amine and polyamine biosynthesis. Proteins placed by automatic annotation (unreviewed entries).

Member: trimethyllysine dioxygenase (EC 1.14.11.8). Genes: Tmlhe (FJT64_026053, A0A6A4W955)
  N(6),N(6),N(6)-trimethyl-L-lysine + 2-oxoglutarate + O2 = (3S)-3-hydroxy-N(6),N(6),N(6)-trimethyl-L-lysine + succinate + CO2 [RHEA:14181]
Other members. Genes: Bbox1_0 (FJT64_008452, A0A6A4VJL0), BODG (FJT64_008682, A0A6A4VQ71), Bbox1_2 (FJT64_026529, A0A6A4WDY6), Bbox1_3 (FJT64_002212, A0A6A4WW33), Bbox1_1 (FJT64_019628, A0A6A4X2S3)
